A KEGG organism pathway
Organism: Kosakonia sp. MUSA4 (Prokaryotes > Bacteria > Enterobacteria > Kosakonia)
Derived from the reference map by orthology, which does not show that the pathway is active here.

[Reactions]
  Benzoyl phosphate => Benzoate. Benzoyl phosphate + H2O <=> Benzoate + Orthophosphate (R01421, EC 3.6.1.7). Catalysed by acylphosphatase: C0557_08480.
  Phenol => 4-Hydroxybenzoate. 4-Hydroxybenzoate <=> Phenol + CO2 (R01238, EC 4.1.1.61). Catalysed by vanillate/4-hydroxybenzoate decarboxylase subunit C: C0557_20740; flavin prenyltransferase: C0557_17505, C0557_20745, C0557_21445; vanillate/4-hydroxybenzoate decarboxylase subunit D: C0557_20735.
  Benzamide => Benzoate. Benzamide + H2O <=> Benzoate + Ammonia (R05590, EC 3.5.1.4). Catalysed by amidase: C0557_11615, C0557_18135.
  Gallate => 1,2,3-Trihydroxybenzene. Gallate <=> 1,2,3-Trihydroxybenzene + CO2 (R03247, EC 4.1.1.59). Catalysed by gallate decarboxylase subunit C: C0557_21440.
  3-Hydroxy-5-oxohexanoate => 3-Hydroxy-5-oxohexanoyl-CoA. 3-Hydroxy-5-oxohexanoate + Acetyl-CoA <=> 3-Hydroxy-5-oxohexanoyl-CoA + Acetate (R07832, EC 2.8.3.8). Catalysed by acetate CoA/acetoacetate CoA-transferase alpha subunit: C0557_15930; acetate CoA/acetoacetate CoA-transferase beta subunit: C0557_15925; acetate CoA-transferase: C0557_15840.

The pathway described above: Aminobenzoate degradation - Kosakonia sp. MUSA4
KEGG pathway kou00627
Class: Metabolism > Xenobiotics biodegradation and metabolism
